# Pentose and glucuronate interconversions - Gottschalkiaceae bacterium SANA
KEGG pathway gbx00040
Organism: Gottschalkiaceae bacterium SANA (Prokaryotes > Bacteria > other Bacillota > unclassified Gottschalkiaceae)
Projected from a reference pathway through KEGG orthologs, so not all of it need apply to this organism.
Only part of this genome's gene assignments is listed here.
Class: Metabolism > Carbohydrate metabolism

Reactions
- D-Xylulose <=> D-Xylulose 5-phosphate. ATP + D-Xylulose <=> ADP + D-Xylulose 5-phosphate (R01639, EC 2.7.1.17). Catalysed by xylulokinase: xylB_1 (SANA_07030), xylB_2 (SANA_21030), SANA_29960.
- D-Glucose 1-phosphate => UDP-glucose. UTP + D-Glucose 1-phosphate <=> Diphosphate + UDP-glucose (R00289, EC 2.7.7.9). Catalysed by UTP--glucose-1-phosphate uridylyltransferase: galU (SANA_16160).
- D-Ribulose 5-phosphate <=> D-Xylulose 5-phosphate (R01529, EC 5.1.3.1). Catalysed by ribulose-phosphate 3-epimerase: rpe (SANA_17980).
